Carbon fixation in photosynthetic organisms - Enterobacter dykesii
KEGG pathway edy00710
Organism: Enterobacter dykesii (Prokaryotes > Bacteria > Enterobacteria > Enterobacter)
Derived from the reference map by orthology, which does not show that the pathway is active here.
Class: Metabolism > Energy metabolism

[CAM (Crassulacean acid metabolism), dark (module M00168, complete in this genome)]
Step 1: Phosphoenolpyruvate + CO2 => Oxaloacetate. Orthophosphate + Oxaloacetate <=> H2O + Phosphoenolpyruvate + CO2 (R00345, EC 4.1.1.31). Catalysed by phosphoenolpyruvate carboxylase: ppc (F0320_21060).
Step 2: Oxaloacetate => (S)-Malate. (S)-Malate + NAD+ <=> Oxaloacetate + NADH + H+ (R00342, EC 1.1.1.37). Catalysed by malate dehydrogenase: mdh (F0320_19320).

[Reductive pentose phosphate cycle (Calvin cycle) (module M00165, partly present)]
Step 1: CO2 + D-Ribulose 1,5-bisphosphate => 3-Phospho-D-glycerate. Reaction R00024. No gene is listed for this step.
Step 2: 3-Phospho-D-glycerate => 3-Phospho-D-glyceroyl phosphate. ATP + 3-Phospho-D-glycerate <=> ADP + 3-Phospho-D-glyceroyl phosphate (R01512, EC 2.7.2.3). Catalysed by phosphoglycerate kinase: pgk (F0320_17815).
Step 3: 3-Phospho-D-glyceroyl phosphate => D-Glyceraldehyde 3-phosphate. D-Glyceraldehyde 3-phosphate + Orthophosphate + NAD+ <=> 3-Phospho-D-glyceroyl phosphate + NADH + H+ (R01061, EC 1.2.1.12). Catalysed by glyceraldehyde 3-phosphate dehydrogenase (phosphorylating): gapA (F0320_08440), gap (F0320_10340), gap (F0320_12745).
Step 4: D-Glyceraldehyde 3-phosphate <=> Glycerone phosphate (R01015, EC 5.3.1.1). Catalysed by triosephosphate isomerase (TIM): tpiA (F0320_21235).
Step 5: D-Glyceraldehyde 3-phosphate + Glycerone phosphate => D-Fructose 1,6-bisphosphate. D-Fructose 1,6-bisphosphate <=> Glycerone phosphate + D-Glyceraldehyde 3-phosphate (R01068, EC 4.1.2.13). Catalysed by fructose-bisphosphate aldolase, class II: F0320_01555, fbaA (F0320_17810); fructose-bisphosphate aldolase, class I: fbaB (F0320_14315).
Step 6: D-Fructose 1,6-bisphosphate => D-Fructose 6-phosphate. D-Fructose 1,6-bisphosphate + H2O <=> D-Fructose 6-phosphate + Orthophosphate (R00762, EC 3.1.3.11). Catalysed by fructose-1,6-bisphosphatase II: glpX (F0320_21215); fructose-1,6-bisphosphatase I: fbp (F0320_02215).
Step 7: D-Fructose 6-phosphate + D-Glyceraldehyde 3-phosphate <=> D-Erythrose 4-phosphate + D-Xylulose 5-phosphate (R01067, EC 2.2.1.1). Catalysed by transketolase: F0320_15080, F0320_15085, tkt (F0320_15670), tkt (F0320_17825).
Step 8: D-Erythrose 4-phosphate + Glycerone phosphate => Sedoheptulose 1,7-bisphosphate. Sedoheptulose 1,7-bisphosphate <=> Glycerone phosphate + D-Erythrose 4-phosphate (R01829, EC 4.1.2.13). Catalysed by fructose-bisphosphate aldolase, class II: F0320_01555, fbaA; fructose-bisphosphate aldolase, class I: fbaB.
Step 9: From the product of step 7: D-Erythrose 4-phosphate + D-Fructose 6-phosphate => Sedoheptulose 7-phosphate + D-Glyceraldehyde 3-phosphate. Sedoheptulose 7-phosphate + D-Glyceraldehyde 3-phosphate <=> D-Erythrose 4-phosphate + D-Fructose 6-phosphate (R08575, EC 2.2.1.2). Catalysed by transaldolase: tal (F0320_02995), tal (F0320_15665).
Step 10: From the product of step 8: Sedoheptulose 1,7-bisphosphate => Sedoheptulose 7-phosphate. Reaction R01845. No gene is listed for this step.
Step 11: Sedoheptulose 7-phosphate + D-Glyceraldehyde 3-phosphate <=> D-Ribose 5-phosphate + D-Xylulose 5-phosphate (R01641, EC 2.2.1.1). Catalysed by transketolase: F0320_15080, F0320_15085, tkt.
Step 12: D-Ribose 5-phosphate <=> D-Ribulose 5-phosphate (R01056, EC 5.3.1.6). Catalysed by ribose 5-phosphate isomerase A: rpiA (F0320_17785).
Step 13: From the product of step 11: D-Xylulose 5-phosphate => D-Ribulose 5-phosphate. D-Ribulose 5-phosphate <=> D-Xylulose 5-phosphate (R01529, EC 5.1.3.1). Catalysed by ribulose-phosphate 3-epimerase: rpe (F0320_19950).
Step 14: D-Ribulose 5-phosphate => D-Ribulose 1,5-bisphosphate. ATP + D-Ribulose 5-phosphate <=> ADP + D-Ribulose 1,5-bisphosphate (R01523, EC 2.7.1.19). Catalysed by phosphoribulokinase: F0320_19870.

[Further reactions]
- Oxaloacetate => Phosphoenolpyruvate. ATP + Oxaloacetate <=> ADP + Phosphoenolpyruvate + CO2 (R00341, EC 4.1.1.49). Catalysed by phosphoenolpyruvate carboxykinase (ATP): pckA (F0320_20030).
- (S)-Malate <=> Pyruvate + CO2. (S)-Malate + NADP+ <=> Pyruvate + CO2 + NADPH + H+ (R00216, EC 1.1.1.40). Catalysed by malate dehydrogenase (oxaloacetate-decarboxylating)(NADP+): maeB (F0320_15660).

[Modules complete in this genome]
- CAM (Crassulacean acid metabolism), dark (M00168)
